Purine nucleoside salvage in Marinobacter nanhaiticus D15-8W

Class: Purine metabolism. Proteins placed by automatic annotation (unreviewed entries).

Member: S-methyl-5'-thioinosine phosphorylase (EC 2.4.2.44). Genes: J057_19260 (N6WPQ4)
  S-methyl-5'-thioinosine + phosphate = 5-(methylsulfanyl)-alpha-D-ribose 1-phosphate + hypoxanthine [RHEA:30643]
